A KEGG organism pathway
Organism: Myxococcus landrumensis (Prokaryotes > Bacteria > Myxococcota > Myxococcus)
Projected from a reference pathway through KEGG orthologs, so not all of it need apply to this organism.
Only part of this genome's gene assignments is listed here.

Reaction sequence 1:
(1) Octanoyl-[acp] => [Lipoyl-carrier protein E2]-N6-octanoyl-L-lysine. Octanoyl-[acp] + Lipoyl-carrier protein E2 <=> [Lipoyl-carrier protein E2]-N6-octanoyl-L-lysine + Acyl-carrier protein (R12427, EC 2.3.1.181). Catalysed by lipoyl(octanoyl) transferase: lipB (JY572_07950).
(2) [Lipoyl-carrier protein E2]-N6-octanoyl-L-lysine => Enzyme N6-(dihydrolipoyl)lysine. [Lipoyl-carrier protein E2]-N6-octanoyl-L-lysine + [Fe-S] cluster scaffold protein carrying a [4Fe-4S]2+ cluster + 2 S-Adenosyl-L-methionine + 2 Reduced [2Fe-2S] ferredoxin + 8 H+ <=> Enzyme N6-(dihydrolipoyl)lysine + [Fe-S] cluster scaffold protein + 2 Hydrogen sulfide + 4 Fe2+ + 2 L-Methionine + 2 5'-Deoxyadenosine + 2 Oxidized [2Fe-2S] ferredoxin (R12423, EC 2.8.1.8). Catalysed by lipoyl synthase: lipA (JY572_07965).
(3) From the substrate of step 1: Octanoyl-[acp] => [Glycine cleavage system H]-N6-octanoyl-L-lysine. Octanoyl-[acp] + Glycine cleavage system H <=> [Glycine cleavage system H]-N6-octanoyl-L-lysine + Acyl-carrier protein (R12428, EC 2.3.1.181). Catalysed by lipoyl(octanoyl) transferase: lipB.
(4) [Glycine cleavage system H]-N6-octanoyl-L-lysine => Dihydrolipoylprotein. [Glycine cleavage system H]-N6-octanoyl-L-lysine + [Fe-S] cluster scaffold protein carrying a [4Fe-4S]2+ cluster + 2 S-Adenosyl-L-methionine + 2 Reduced [2Fe-2S] ferredoxin + 8 H+ <=> Dihydrolipoylprotein + [Fe-S] cluster scaffold protein + 2 Hydrogen sulfide + 4 Fe2+ + 2 L-Methionine + 2 5'-Deoxyadenosine + 2 Oxidized [2Fe-2S] ferredoxin (R12424, EC 2.8.1.8). Catalysed by lipoyl synthase: lipA.

Reaction sequence 2:
(1) Glycine + Lipoylprotein <=> [Protein]-S8-aminomethyldihydrolipoyllysine + CO2 (R03425, EC 1.4.4.2). Catalysed by glycine cleavage system P protein (glycine dehydrogenase): gcvP (JY572_09130).
(2) [Protein]-S8-aminomethyldihydrolipoyllysine + Tetrahydrofolate <=> Dihydrolipoylprotein + 5,10-Methylenetetrahydrofolate + Ammonia (R04125, EC 2.1.2.10). Catalysed by glycine cleavage system T protein (aminomethyltransferase): gcvT (JY572_09140).
(3) Dihydrolipoylprotein <=> Lipoylprotein. Dihydrolipoylprotein + NAD+ <=> Lipoylprotein + NADH + H+ (R03815, EC 1.8.1.4). Catalysed by dihydrolipoyl dehydrogenase: lpdA (JY572_07970).
(4) From the substrate of step 2: Glycine + Tetrahydrofolate => Ammonia + 5,10-Methylenetetrahydrofolate. Glycine + Tetrahydrofolate + NAD+ <=> 5,10-Methylenetetrahydrofolate + Ammonia + CO2 + NADH + H+ (R01221, EC 1.4.1.27). Catalysed by glycine cleavage system P protein (glycine dehydrogenase): gcvP; dihydrolipoyl dehydrogenase: lpdA; glycine cleavage system T protein (aminomethyltransferase): gcvT; glycine cleavage system H protein: gcvH (JY572_09135).

Further reactions:
* Pyruvate + Thiamin diphosphate => 2-(alpha-Hydroxyethyl)thiamine diphosphate. Pyruvate + Thiamin diphosphate <=> 2-(alpha-Hydroxyethyl)thiamine diphosphate + CO2 (R00014, EC 1.2.4.1). Catalysed by pyruvate dehydrogenase E1 component subunit alpha: pdhA (JY572_11100).
* 2-(alpha-Hydroxyethyl)thiamine diphosphate + Enzyme N6-(lipoyl)lysine <=> [Dihydrolipoyllysine-residue acetyltransferase] S-acetyldihydrolipoyllysine + Thiamin diphosphate (R03270, EC 1.2.4.1). Catalysed by pyruvate dehydrogenase E1 component subunit alpha: pdhA.
* Enzyme N6-(dihydrolipoyl)lysine <=> Enzyme N6-(lipoyl)lysine. Enzyme N6-(dihydrolipoyl)lysine + NAD+ <=> Enzyme N6-(lipoyl)lysine + NADH + H+ (R07618, EC 1.8.1.4). Catalysed by dihydrolipoyl dehydrogenase: lpdA.
* 2-Oxoglutarate + Thiamin diphosphate => 3-Carboxy-1-hydroxypropyl-ThPP. 2-Oxoglutarate + Thiamin diphosphate <=> 3-Carboxy-1-hydroxypropyl-ThPP + CO2 (R00621, EC 1.2.4.2). Catalysed by 2-oxoglutarate dehydrogenase E1 component: JY572_33805.
* 3-Carboxy-1-hydroxypropyl-ThPP + Enzyme N6-(lipoyl)lysine <=> [Dihydrolipoyllysine-residue succinyltransferase] S-succinyldihydrolipoyllysine + Thiamin diphosphate (R03316, EC 1.2.4.2). Catalysed by 2-oxoglutarate dehydrogenase E1 component: JY572_33805.
* Links Thiamin diphosphate + 3-Methyl-2-oxobutanoic acid and 2-Methyl-1-hydroxypropyl-ThPP. 3-Methyl-2-oxobutanoic acid + Thiamin diphosphate <=> 2-Methyl-1-hydroxypropyl-ThPP + CO2 (R07599, EC 1.2.4.4). Catalysed by 2-oxoisovalerate dehydrogenase E1 component subunit alpha: JY572_01535.
* Links 2-Methyl-1-hydroxypropyl-ThPP + Enzyme N6-(lipoyl)lysine and Thiamin diphosphate + [Dihydrolipoyllysine-residue (2-methylpropanoyl)transferase] S-(2-methylpropanoyl)dihydrolipoyllysine. 2-Methyl-1-hydroxypropyl-ThPP + Enzyme N6-(lipoyl)lysine <=> [Dihydrolipoyllysine-residue (2-methylpropanoyl)transferase] S-(2-methylpropanoyl)dihydrolipoyllysine + Thiamin diphosphate (R07600, EC 1.2.4.4). Catalysed by 2-oxoisovalerate dehydrogenase E1 component subunit alpha: JY572_01535.
* Links Thiamin diphosphate + 4-Methyl-2-oxopentanoate and 3-Methyl-1-hydroxybutyl-ThPP. 4-Methyl-2-oxopentanoate + Thiamin diphosphate <=> 3-Methyl-1-hydroxybutyl-ThPP + CO2 (R07601, EC 1.2.4.4). Catalysed by 2-oxoisovalerate dehydrogenase E1 component subunit alpha: JY572_01535.
* Links 3-Methyl-1-hydroxybutyl-ThPP + Enzyme N6-(lipoyl)lysine and Thiamin diphosphate + [Dihydrolipoyllysine-residue (2-methylpropanoyl)transferase] S-(3-methylbutanoyl)dihydrolipoyllysine. 3-Methyl-1-hydroxybutyl-ThPP + Enzyme N6-(lipoyl)lysine <=> [Dihydrolipoyllysine-residue (2-methylpropanoyl)transferase] S-(3-methylbutanoyl)dihydrolipoyllysine + Thiamin diphosphate (R07602, EC 1.2.4.4). Catalysed by 2-oxoisovalerate dehydrogenase E1 component subunit alpha: JY572_01535.
* Links Thiamin diphosphate + (S)-3-Methyl-2-oxopentanoic acid and 2-Methyl-1-hydroxybutyl-ThPP. (S)-3-Methyl-2-oxopentanoic acid + Thiamin diphosphate <=> 2-Methyl-1-hydroxybutyl-ThPP + CO2 (R07603, EC 1.2.4.4). Catalysed by 2-oxoisovalerate dehydrogenase E1 component subunit alpha: JY572_01535.
* Links 2-Methyl-1-hydroxybutyl-ThPP + Enzyme N6-(lipoyl)lysine and Thiamin diphosphate + [Dihydrolipoyllysine-residue (2-methylpropanoyl)transferase] S-(2-methylbutanoyl)dihydrolipoyllysine. 2-Methyl-1-hydroxybutyl-ThPP + Enzyme N6-(lipoyl)lysine <=> [Dihydrolipoyllysine-residue (2-methylpropanoyl)transferase] S-(2-methylbutanoyl)dihydrolipoyllysine + Thiamin diphosphate (R07604, EC 1.2.4.4). Catalysed by 2-oxoisovalerate dehydrogenase E1 component subunit alpha: JY572_01535.
* [Dihydrolipoyllysine-residue succinyltransferase] S-glutaryldihydrolipoyllysine => Enzyme N6-(dihydrolipoyl)lysine + Glutaryl-CoA. Glutaryl-CoA + Enzyme N6-(dihydrolipoyl)lysine <=> CoA + [Dihydrolipoyllysine-residue succinyltransferase] S-glutaryldihydrolipoyllysine (R02571, EC 2.3.1.61). Catalysed by 2-oxoglutarate dehydrogenase E2 component (dihydrolipoamide succinyltransferase): odhB (JY572_33800).
* [Dihydrolipoyllysine-residue succinyltransferase] S-succinyldihydrolipoyllysine => Succinyl-CoA + Enzyme N6-(dihydrolipoyl)lysine. Succinyl-CoA + Enzyme N6-(dihydrolipoyl)lysine <=> CoA + [Dihydrolipoyllysine-residue succinyltransferase] S-succinyldihydrolipoyllysine (R02570, EC 2.3.1.61). Catalysed by 2-oxoglutarate dehydrogenase E2 component (dihydrolipoamide succinyltransferase): odhB.

This pathway is Lipoic acid metabolism - Myxococcus landrumensis.
KEGG pathway mlan00785
Class: Metabolism > Metabolism of cofactors and vitamins

Modules complete in this genome:
* Glycine cleavage system (M00621)
* Lipoic acid biosynthesis, plants and bacteria, octanoyl-ACP => dihydrolipoyl-E2/H (M00881)
